A KEGG organism pathway
Organism: Streptomyces aureoverticillatus (Prokaryotes > Bacteria > Actinomycetota > Streptomyces)
The steps and any description are KEGG's general ones. This genome's genes are matched to them by orthology.

[Interactions and regulation (reference wiring, genes placed by orthology)]
  G3H79_11095 [MMAB] activates Cob(II)alamin by binding.
  Cobamide coenzyme activates scpA/mutA.
  Cobamide coenzyme binds meaB.
  meaB binds scpA/mutA.

[Genes]
  metH (G3H79_30410): methionine synthase [K00548; EC 2.1.1.13]
  G3H79_11095: cob(I)yrinic acid a,c-diamide adenosyltransferase [K00798; EC 2.5.1.17]
  scpA (G3H79_32600): methylmalonyl-CoA mutase [K01847; EC 5.4.99.2]
  mutA (G3H79_32605): methylmalonyl-CoA mutase small subunit [K01847; EC 5.4.99.2]
  meaB (G3H79_11000): GTPase [K07588; EC 3.6.5.-]
  meaB (G3H79_32595): GTPase [K07588; EC 3.6.5.-]

This pathway is Cobalamin transport and metabolism - Streptomyces aureoverticillatus.
KEGG pathway saov04980
Class: Organismal Systems > Digestive system
